DTTP biosynthesis in Natronococcus amylolyticus DSM 10524

Class: Pyrimidine metabolism. Proteins placed by automatic annotation (unreviewed entries).

Member: thymidylate synthase (EC 2.1.1.45). Genes: thyA (C491_09449, L9X8F9)
  dUMP + (6R)-5,10-methylene-5,6,7,8-tetrahydrofolate = 7,8-dihydrofolate + dTMP [RHEA:12104]
